Isopentenyl diphosphate biosynthesis via DXP pathway in Gossypium davidsonii

Class: Isoprenoid biosynthesis. Proteins placed by automatic annotation (unreviewed entries).

Sub-pathway: isopentenyl diphosphate from 1-deoxy-D-xylulose 5-phosphate
Step 1 of 6: 1-deoxy-D-xylulose-5-phosphate reductoisomerase (EC 1.1.1.267). Genes: Godav_016056 (A0A7J8RQ16), Godav_026128 (A0A7J8RSI6)
  2-C-methyl-D-erythritol 4-phosphate + NADP(+) = 1-deoxy-D-xylulose 5-phosphate + NADPH + H(+) [RHEA:13717]
Step 4 of 6: 2-C-methyl-D-erythritol 2,4-cyclodiphosphate synthase (EC 4.6.1.12). Genes: Godav_021042 (A0A7J8R6B1)
  4-CDP-2-C-methyl-D-erythritol 2-phosphate = 2-C-methyl-D-erythritol 2,4-cyclic diphosphate + CMP [RHEA:23864]
